# clathrin-mediated endocytosis pathway

Organism: Pan paniscus
Source: Rat Genome Database Pathway Ontology annotations
Evidence codes: ISO sequence orthology

The clathrin-mediated endocytosis pathway involves clathrin-coated vesicles used for the engulfment of material.

Genes annotated directly (1):
- FCGR2B (Fc gamma receptor IIb): ISO PMID:17680646

Identifier: PW:0001142
Parent terms: is a endocytosis pathway
